Drug metabolism - cytochrome P450 - Arvicanthis niloticus (African grass rat)
KEGG pathway anu00982
Organism: Arvicanthis niloticus (African grass rat) (Eukaryotes > Animals > Mammals > Rodents)
Derived from the reference map by orthology, which does not show that the pathway is active here.
Class: Metabolism > Xenobiotics biodegradation and metabolism

Reactions
- Morphine (BAN) => Morphine-3-glucuronide. Morphine + UDP-glucuronate <=> Morphine-3-glucuronide + UDP (R08262, EC 2.4.1.17). Catalysed by glucuronosyltransferase: 117722348, 117722698, 117722699, 117722733, 117722735, 117722736, 117712352, 117712566, 117712567, 117712689, 117712751, 117712771, 117712815, 117712837, 117712845, 117712855.
- Morphine (BAN) => Morphine-6-glucuronide. Morphine + UDP-glucuronate <=> Morphine-6-glucuronide + UDP (R08263, EC 2.4.1.17). Catalysed by glucuronosyltransferase: 117722348, 117722698, 117722699, 117722733, 117722735, 117722736, 117712352, 117712566, 117712567, 117712689, 117712751, 117712771, 117712815, 117712837, 117712845, 117712855.
- Codeine (USP) => Codeine-6-glucuronide. UDP-glucuronate + Codeine <=> UDP + Codeine-6-glucuronide (R08261, EC 2.4.1.17). Catalysed by glucuronosyltransferase: 117722348, 117722698, 117722699, 117722733, 117722735, 117722736, 117712352, 117712566, 117712567, 117712689, 117712751, 117712771, 117712815, 117712837, 117712845, 117712855.
- Tamoxifen (INN) => Tamoxifen N-oxide. Tamoxifen + Oxygen + NADPH + H+ <=> Tamoxifen N-oxide + NADP+ + H2O (R08266, EC 1.14.13.8). Catalysed by dimethylaniline monooxygenase (N-oxide forming) / hypotaurine monooxygenase: Fmo1 (117716175), Fmo3 (117716244), 117716328, 117716345, Fmo4 (117716357), Fmo5 (117706608), 117716477, 117716489, Fmo2 (117716626).
- Aldophosphamide => 4-Glutathionyl cyclophosphamide. Aldophosphamide + Glutathione <=> 4-Glutathionyl cyclophosphamide + H2O (R08280, EC 2.5.1.18). Catalysed by glutathione S-transferase: Gsto2 (117704700), Gsto1 (117704706), 117722371, 117722373, 117722423, 117722532, Mgst1 (117715441), 117722661, 117712654, 117712712, Mgst3 (117716150), 117706587, 117706588, 117706589, 117706590, 117706591, Gstm4 (117706595), 117724528, 117724531, 117724532, Mgst2 (117707482), Gstt2b (117724949), Gstm3 (117707765), 117712791; prostaglandin-H2 D-isomerase / glutathione transferase: Hpgds (117715576); glutathione S-transferase kappa 1: 117720334, Gstk1 (117720353); glutathione S-transferase P: 117722448, 117698262, 117698288.
- Aldophosphamide => Alcophosphamide. Aldophosphamide + NADH + H+ <=> Alcophosphamide + NAD+ (R08281, EC 1.1.1.1). Catalysed by S-(hydroxymethyl)glutathione dehydrogenase / alcohol dehydrogenase: 117707293; alcohol dehydrogenase 1/7: Adh7 (117706919), 117707710; alcohol dehydrogenase 6: 117707512; alcohol dehydrogenase 4: 117707173.
- Aldophosphamide => Carboxyphosphamide. Aldophosphamide + NAD+ + H2O <=> Carboxyphosphamide + NADH + H+ (R08282, EC 1.2.1.5). Catalysed by aldehyde dehydrogenase (NAD(P)+): Aldh3b1 (117699232), 117719884, Aldh3a1 (117710473), 117714070.
- Aldophosphamide => Carboxyphosphamide. Aldophosphamide + NADP+ + H2O <=> Carboxyphosphamide + NADPH + H+ (R08283, EC 1.2.1.5). Catalysed by aldehyde dehydrogenase (NAD(P)+): Aldh3b1, 117719884, Aldh3a1, 117714070.
- Lidocaine (JP19/USP/INN) => Monoethylglycinexylidide. Lidocaine <=> Monoethylglycinexylidide (R08293, EC 1.14.14.1). Catalysed by cytochrome P450 family 1 subfamily A2: 117698970.
- Lidocaine (JP19/USP/INN) => 3-Hydroxylidocaine. Lidocaine + NADPH + Oxygen + H+ <=> 3-Hydroxylidocaine + NADP+ + H2O (R08294, EC 1.14.14.1). Catalysed by cytochrome P450 family 1 subfamily A2: 117698970.
- Felbamate (USPINN) => p-Hydroxyfelbamate. Felbamate + NADPH + H+ + Oxygen <=> p-Hydroxyfelbamate + NADP+ + H2O (R08303, EC 1.14.14.-). Catalysed by cytochrome P450 family 2 subfamily E1: Cyp2e1 (117715822).
- Felbamate (USPINN) => 2-Hydroxyfelbamate. Felbamate + NADPH + H+ + Oxygen <=> 2-Hydroxyfelbamate + NADP+ + H2O (R08304, EC 1.14.14.-). Catalysed by cytochrome P450 family 2 subfamily E1: Cyp2e1.
- 2-Phenyl-1,3-propanediol monocarbamate => 3-Carbamoyl-2-phenylpropionaldehyde. 2-Phenyl-1,3-propanediol monocarbamate + NAD+ <=> 3-Carbamoyl-2-phenylpropionaldehyde + NADH + H+ (R08306, EC 1.1.1.1). Catalysed by S-(hydroxymethyl)glutathione dehydrogenase / alcohol dehydrogenase: 117707293; alcohol dehydrogenase 1/7: Adh7, 117707710; alcohol dehydrogenase 6: 117707512; alcohol dehydrogenase 4: 117707173.
- 3-Carbamoyl-2-phenylpropionaldehyde => 3-Carbamoyl-2-phenylpropionic acid. 3-Carbamoyl-2-phenylpropionaldehyde + NAD+ + H2O <=> 3-Carbamoyl-2-phenylpropionic acid + NADH + H+ (R08307, EC 1.2.1.5). Catalysed by aldehyde dehydrogenase (NAD(P)+): Aldh3b1, 117719884, Aldh3a1, 117714070.
- 4-Hydroxy-5-phenyltetrahydro-1,3-oxazin-2-one => 5-Phenyl-1,3-oxazinane-2,4-dione. 4-Hydroxy-5-phenyltetrahydro-1,3-oxazin-2-one + NAD+ <=> 5-Phenyl-1,3-oxazinane-2,4-dione + NADH + H+ (R08310, EC 1.1.1.1). Catalysed by S-(hydroxymethyl)glutathione dehydrogenase / alcohol dehydrogenase: 117707293; alcohol dehydrogenase 1/7: Adh7, 117707710; alcohol dehydrogenase 6: 117707512; alcohol dehydrogenase 4: 117707173.
- Didemethylcitalopram => Citalopram aldehyde. Didemethylcitalopram + H2O + Oxygen <=> Citalopram aldehyde + Ammonia + Hydrogen peroxide (R08348, EC 1.4.3.4). Catalysed by monoamine oxidase: Maoa (117694748), Maob (117695517).
- Citalopram aldehyde => Citalopram propionic acid. Citalopram aldehyde + H2O + Oxygen <=> Citalopram propionic acid + Hydrogen peroxide (R08349, EC 1.2.3.1). Catalysed by aldehyde oxidase: 117705354, 117705706, 117705708, 117706200.
- Demethylcitalopram => Citalopram aldehyde. Demethylcitalopram + Oxygen + H2O <=> Citalopram aldehyde + Methylamine + Hydrogen peroxide (R08347, EC 1.4.3.4). Catalysed by monoamine oxidase: Maoa, Maob.
- Citalopram (USP/INN) => Citalopram aldehyde. Citalopram + Oxygen + H2O <=> Citalopram aldehyde + Dimethylamine + Hydrogen peroxide (R08346, EC 1.4.3.4). Catalysed by monoamine oxidase: Maoa, Maob.

Compounds on the reference map, across all species
Acrolein; Morphine; Hydroxytamoxifen; Codeine; Chloroacetaldehyde; Carbamazepine; Ifosfamide; Lidocaine; Tamoxifen; Methadone; Valproic acid; Oxcarbazepine; 10-Hydroxycarbazepine; Dihydroxycarbazepine; Carbamazepine-10,11-epoxide; Felbamate; Citalopram; 4-Hydroxycyclophosphamide; 4-Ketocyclophosphamide; Aldophosphamide; Carboxyphosphamide; Phosphoramide mustard; Cyclophosphamide; Levomethadyl acetate; 2,6-Dimethylaniline; 4-Glutathionyl cyclophosphamide; Normorphine; alpha-Hydroxytamoxifen; Tamoxifen N-oxide; N-Desmethyltamoxifen; Endoxifen; N,N-Didesmethyltamoxifen; alpha-Hydroxy-N-desmethyltamoxifen; Dechloroethylcyclophosphamide; Alcophosphamide; Nornitrogen mustard; 4-Hydroxyifosfamide; 4-Ketoifosfamide; 2-Dechloroethylifosfamide; Aldoifosfamide; Carboxyifosfamide; Alcoifosfamide; Isophosphoramide mustard; 3-Hydroxylidocaine; Monoethylglycinexylidide; Glycinexylidide; 4-Hydroxy-2,6-dimethylaniline; 2-Amino-3-methylbenzoate; 3-Hydroxymonoethylglycinexylidide; Norcodeine; Codeine-6-glucuronide; Morphine-6-glucuronide; 2-Hydroxyfelbamate; p-Hydroxyfelbamate; 2-Phenyl-1,3-propanediol monocarbamate; 3-Carbamoyl-2-phenylpropionaldehyde; 3-Carbamoyl-2-phenylpropionic acid; Atropaldehyde; 4-Hydroxy-5-phenyltetrahydro-1,3-oxazin-2-one; 5-Phenyl-1,3-oxazinane-2,4-dione; 2-Hydroxycarbamazepine; 3-Hydroxycarbamazepine; 2,3-Dihydroxycarbamazepine; 2-Hydroxyiminostilbene; 2H-Dibenz[b,f]azepin-2-one; Carbamazepine-o-quinone; Citalopram N-oxide; Demethylcitalopram; Didemethylcitalopram; Citalopram propionic acid; Citalopram aldehyde; Morphine-3-glucuronide; 2-n-Propyl-4-pentenoic acid; 4-Hydroxyvalproic acid; 5-Hydroxyvalproic acid; 3-Hydroxyvalproic acid; 3-Oxovalproic acid; 2-n-Propyl-2-pentenoic acid; 2-n-Propyl-3-pentenoic acid; 2-n-Propyl-4-oxopentanoic acid; 2-Propyl-2,4-pentadienoic acid; 2-Propylsuccinic acid; 2-Propylglutaric acid; 2-Ethylidene-1,5-dimethyl-3,3-diphenylpyrrolidine; 2-Ethyl-5-methyl-3,3-diphenyl-1-pyrroline; L-alpha-Acetyl-N-normethadol; L-alpha-Acetyl-N,N-dinormethadol
